A KEGG organism pathway
Organism: Candidatus Paraluminiphilus aquimaris (Prokaryotes > Bacteria > other Gammaproteobacteria > Paraluminiphilus)
Projected from a reference pathway through KEGG orthologs, so not all of it need apply to this organism.

Reactions
* 3-Hydroxy-L-kynurenine => 3-Hydroxyanthranilate. 3-Hydroxy-L-kynurenine + H2O <=> 3-Hydroxyanthranilate + L-Alanine (R02668, EC 3.7.1.3). Catalysed by kynureninase: kynU (E0F26_07670).
* 3-Hydroxyanthranilate => Cinnavalininate. 2 3-Hydroxyanthranilate + 4 Oxygen <=> Cinnavalininate + 2 Superoxide + 2 Hydrogen peroxide + 2 H+ (R02670, EC 1.11.1.21). Catalysed by catalase-peroxidase: katG (E0F26_00900).
* Indole-3-acetaldehyde => Indole-3-acetate. Indole-3-acetaldehyde + NAD+ + H2O <=> Indole-3-acetate + NADH + H+ (R02678, EC 1.2.1.3). Catalysed by aldehyde dehydrogenase (NAD+): E0F26_10305.
* (Indol-3-yl)acetamide => Indole-3-acetate. (Indol-3-yl)acetamide + H2O <=> Indole-3-acetate + Ammonia (R03096, EC 3.5.1.4). Catalysed by amidase: E0F26_01545, E0F26_05210, E0F26_12400.
* L-Formylkynurenine => Formylanthranilate. L-Formylkynurenine + H2O <=> Formylanthranilate + L-Alanine (R03936, EC 3.7.1.3). Catalysed by kynureninase: kynU.
* L-Kynurenine => Anthranilate. L-Kynurenine + H2O <=> Anthranilate + L-Alanine (R00987, EC 3.7.1.3). Catalysed by kynureninase: kynU.
* 2-Oxoadipate => Glutaryl-CoA. 2-Oxoadipate + CoA + NAD+ <=> Glutaryl-CoA + CO2 + NADH + H+ (R01933, EC 1.2.1.-). Catalysed by dihydrolipoyl dehydrogenase: lpdA (E0F26_09710); 2-oxoglutarate dehydrogenase E2 component (dihydrolipoamide succinyltransferase): odhB (E0F26_09715).
* Glutaryl-CoA => Crotonoyl-CoA. Glutaryl-CoA + Electron-transferring flavoprotein <=> Crotonoyl-CoA + Reduced electron-transferring flavoprotein + CO2 (R02488, EC 1.3.8.6). Catalysed by glutaryl-CoA dehydrogenase: E0F26_06620.
* Crotonoyl-CoA => (S)-3-Hydroxybutanoyl-CoA. (S)-3-Hydroxybutanoyl-CoA <=> Crotonoyl-CoA + H2O (R03026, EC 4.2.1.17). Catalysed by 3-hydroxyacyl-CoA dehydrogenase / enoyl-CoA hydratase / 3-hydroxybutyryl-CoA epimerase: E0F26_06935.
* (S)-3-Hydroxybutanoyl-CoA => Acetoacetyl-CoA. (S)-3-Hydroxybutanoyl-CoA + NAD+ <=> Acetoacetyl-CoA + NADH + H+ (R01975, EC 1.1.1.35). Catalysed by 3-hydroxyacyl-CoA dehydrogenase / enoyl-CoA hydratase / 3-hydroxybutyryl-CoA epimerase: E0F26_06935.
* Acetoacetyl-CoA => Acetyl-CoA. 2 Acetyl-CoA <=> CoA + Acetoacetyl-CoA (R00238, EC 2.3.1.16, 2.3.1.9). Catalysed by acetyl-CoA C-acetyltransferase: E0F26_00445, E0F26_00525, E0F26_00530, E0F26_01265, E0F26_04960, E0F26_06930, E0F26_07525, E0F26_09965, E0F26_10655.
* 5-Hydroxyindoleacetaldehyde => 5-Hydroxyindoleacetate. 5-Hydroxyindoleacetaldehyde + NAD+ + H2O <=> 5-Hydroxyindoleacetate + H+ + NADH (R04903, EC 1.2.1.3). Catalysed by aldehyde dehydrogenase (NAD+): E0F26_10305.

This pathway is Tryptophan metabolism - Candidatus Paraluminiphilus aquimaris.
KEGG pathway paqm00380
Class: Metabolism > Amino acid metabolism
